Translation factors in Parageobacillus thermoglucosidasius NCIMB 11955

Genome GCF_001700985.1 (Bacilli); 9 of 21 orthologous groups present.

- TufA, Translation elongation factor EF-Tu, a GTPase (COG0050): BCV53_RS02425 (WP_003247557.1, 395 aa)
- Pth, Peptidyl-tRNA hydrolase (COG0193; EC 3.1.1.29): BCV53_RS02795 (WP_003247445.1, 186 aa)
- PrfA, Protein chain release factor RF1 (COG0216): BCV53_RS03715 (WP_003253689.1, 358 aa)
- Efp, Translation elongation factor P (EF-P)/translation initiation factor 5A (eIF-5A) (COG0231): BCV53_RS16560 (WP_003249231.1, 185 aa)
- Tsf, Translation elongation factor EF-Ts (COG0264): BCV53_RS09245 (WP_003251696.1, 294 aa)
- InfC, Translation initiation factor IF-3 (COG0290): BCV53_RS18100 (WP_013876470.1, 181 aa)
- FusA, Translation elongation factor EF-G, a GTPase (COG0480): BCV53_RS02430 (WP_003247555.1, 692 aa)
- InfB, Translation initiation factor IF-2, a GTPase (COG0532): BCV53_RS09310 (WP_013401249.1, 741 aa)
- PrfB, Protein chain release factor PrfB (COG1186): BCV53_RS01010 (WP_097948921.1, 366 aa)
Not found in this genome: SUI1 (COG0023), InfA (COG0361), SUI2 (COG1093), GCD2 (COG1184), eRF1 (COG1503), GCD7 (COG1601), TIF6 (COG1976), EFB1 (COG2092), SelB (COG3276), PrfC (COG4108), TEF1 (COG5256), GCD11 (COG5257)
